A KEGG organism pathway
Organism: Morus notabilis (Eukaryotes > Plants > Eudicots > Mulberry family)
Genes are placed on KEGG's reference pathway by orthology. The organism may not use every step.
Only part of this genome's gene assignments is listed here.

Reaction sequence 1:
Step 1: Nitrate => Nitrite. Nitrite + NAD+ + H2O <=> Nitrate + NADH + H+ (R00794, EC 1.7.1.1, 1.7.1.2). Catalysed by nitrate reductase (NAD(P)H): 21403045. Alternatively: Nitrite + NADP+ + H2O <=> Nitrate + NADPH + H+ (R00796, EC 1.7.1.2, 1.7.1.3). Catalysed by nitrate reductase (NAD(P)H): 21403045.
Step 2: Nitrite => Ammonia. Ammonia + 2 H2O + 6 Oxidized ferredoxin <=> Nitrite + 6 Reduced ferredoxin + 6 H+ (R00790, EC 1.7.7.1). Catalysed by ferredoxin-nitrite reductase: 21410142.

Further reactions:
Ammonia => L-Glutamine. ATP + L-Glutamate + Ammonia <=> ADP + Orthophosphate + L-Glutamine (R00253, EC 6.3.1.2). Catalysed by glutamine synthetase: 21384720, 21388443, 21394577.
L-Glutamine => L-Glutamate. 2 L-Glutamate + 2 Oxidized ferredoxin <=> L-Glutamine + 2-Oxoglutarate + 2 Reduced ferredoxin + 2 H+ (R00021, EC 1.4.7.1). Catalysed by glutamate synthase (ferredoxin): 21402329.
L-Glutamate <=> Ammonia. L-Glutamate + NAD+ + H2O <=> 2-Oxoglutarate + Ammonia + NADH + H+ (R00243, EC 1.4.1.3). Catalysed by glutamate dehydrogenase (NAD(P)+): 21397873, 21400109, 21406166.
L-Glutamate <=> Ammonia. L-Glutamate + NADP+ + H2O <=> 2-Oxoglutarate + Ammonia + NADPH + H+ (R00248, EC 1.4.1.3, 1.4.1.4). Catalysed by glutamate dehydrogenase (NAD(P)+): 21397873, 21400109, 21406166; glutamate dehydrogenase (NADP+): 21391496.
L-Glutamine => L-Glutamate. 2 L-Glutamate + NAD+ <=> L-Glutamine + 2-Oxoglutarate + NADH + H+ (R00093, EC 1.4.1.14). Catalysed by glutamate synthase (NADH): 21390250.
CO2 => HCO3-. HCO3- + H+ <=> CO2 + H2O (R10092, EC 4.2.1.1). Catalysed by carbonic anhydrase: 112093817, 21394642, 21398129, 21403404, 21410380; carbonic anhydrase: 21390917, 21390920, 21398479, 21398480, 21399596, 21399601, 21405385, 21405386.
HCO3- + Cyanate => Carbamate. Cyanate + H+ + HCO3- <=> CO2 + Carbamate (R03546, EC 4.2.1.104). Catalysed by cyanate lyase: 21392031.
Formamide => Ammonia + Formate. Formamide + H2O <=> Formate + Ammonia (R00524, EC 3.5.1.49). Catalysed by formamidase: 21389362.

Other genes on the map:
21403483: high affinity nitrate transporter 2.4 [K02575]
21403485: high affinity nitrate transporter 2.4 [K02575]
21410339: high affinity nitrate transporter 2.5 [K02575]

The pathway described above: Nitrogen metabolism - Morus notabilis
KEGG pathway mnt00910
Class: Metabolism > Energy metabolism

The biological process of the nitrogen cycle is a complex interplay among different microorganisms catalyzing different reactions, where nitrogen is found in various oxidation states ranging from +5 in nitrate to -3 in ammonia. The core nitrogen cycle involves four reduction pathways and two oxidation pathways. Nitrogen fixation is the process of reducing atmospheric molecular nitrogen to ammonia, a biologically useful reduced form incorporated into amino acids and other vital compounds. The ability of fixing atmospheric nitrogen by the nitrogenase enzyme complex is present in restricted prokaryotes (diazotrophs). The other reduction pathways are assimilatory nitrate reduction and dissimilatory nitrate reduction both for conversion to ammonia, and denitrification. Denitrification is a respiration in which nitrate or nitrite is reduced as a terminal electron acceptor under low oxygen or anoxic conditions, producing gaseous nitrogen compounds (N2, NO and N2O) to the atmosphere. The two oxidation pathways are nitrification and anaerobic ammonium oxidation (anammox). Nitrification is the oxidation of ammonia (NH3) with oxygen into nitrite followed by the oxidation of nitrite into nitrate. The first step is performed by ammonia-oxidizing microorganisms (e.g., Nitrosomonas and Nitrosococcus) and the second step by nitrite-oxidizing microorganisms (e.g., Nitrobacter). Anammox is a biochemical process of oxidizing ammonium (NH4+) into dinitrogen gas (N2) using nitrite as an electron acceptor. It occurs in the anammoxosome, a membrane bound compartment inside the cytoplasm, of anammox bacteria (e.g., Planctomycetes).

Modules complete in this genome:
Assimilatory nitrate reduction, nitrate => ammonia (M00531)
